Organism: Mus musculus (translated from human by orthology)
Evidence: text mining, prediction, high-throughput screens or automatic expansion of pathway diagrams; not curated as such by hand

Text-mined or predicted regulation:
1. Transcription factors without a cited paper, each regulates transcription of [this gene product]: Snapc4 [ReMap, DoRothEA confidence D]

Target: Or6f1
Identifier: Q8VFP2